MapMan bin: Lipid metabolism > glycerolipid biosynthesis > phosphatidylethanolamine > mitochondrial phosphatidylserine decarboxylation pathway > membrane juxtaposition-dependent route > MICOS complex > component DGS1
Species: Oryza brachyantha
Database: MapMan bin assignment (PLAZA 5.0)
Identifier: 5.2.4.3.2.1.3
Parent bin: Lipid metabolism > glycerolipid biosynthesis > phosphatidylethanolamine > mitochondrial phosphatidylserine decarboxylation pathway > membrane juxtaposition-dependent route > MICOS complex

Genes assigned to this bin (2):
- LOC102704499 (protein DGS1, mitochondrial-like)
- LOC102718070 (protein DGS1, mitochondrial-like)
